Organism: Quiscalus mexicanus. Proteins placed by automatic annotation (unreviewed entries).

Sub-pathway: (S)-lactate from pyruvate
Step 1 of 1: L-lactate dehydrogenase (EC 1.1.1.27). Genes: Ldha (QUIMEX_R12243, A0A7L2EUG1), Ldhb (QUIMEX_R12807, A0A7L2FKU1)
  (S)-lactate + NAD(+) = pyruvate + NADH + H(+) [RHEA:23444]

Pathway: pyruvate fermentation to lactate (fermentation) in Quiscalus mexicanus.
